D-gluconate degradation in Anhinga anhinga

Class: Carbohydrate acid metabolism. Proteins placed by automatic annotation (unreviewed entries).

Member: gluconokinase (EC 2.7.1.12). Genes: Idnk (ANHANH_R11355, A0A851Q2R2)
  D-gluconate + ATP = 6-phospho-D-gluconate + ADP + H(+) [RHEA:19433]
